# Bile secretion - Lutra lutra (Eurasian river otter)
KEGG pathway llv04976
Organism: Lutra lutra (Eurasian river otter) (Eukaryotes > Animals > Mammals > Carnivora)
Genes are placed on KEGG's reference pathway by orthology. The organism may not use every step.
Class: Organismal Systems > Digestive system

[Interactions and regulation (reference wiring, genes placed by orthology)]
* Cholic acid/Chenodeoxycholate/Taurocholate binds NR1H4.
* NR1H4 binds RXRA.
* NR1H4 induces expression of NR0B2, ABCB11 and ABCC2.
* NR0B2 represses expression of 125099217 [CYP7A1], SLCO1A2/SLCO1B3 and SLC10A1.
* NR1H4 induces expression of ABCB4 and the complex of SLC51A + SLC51B.
* SCT activates SCTR.
* SCTR activates 125108177 [GNAS]/125108178 [GNAS].
* 125108177 [GNAS]/125108178 [GNAS] activates ADCY1 group (ADCY1, ADCY2, ADCY3, ADCY4, ADCY5, ADCY6, ADCY7, ADCY8, ADCY9).
* ADCY1 group activates 3',5'-Cyclic AMP.
* 3',5'-Cyclic AMP activates PRKACA/PRKACB.
* PRKACA/PRKACB activates CFTR.

[Genes]
* HMGCR (125100135): 3-hydroxy-3-methylglutaryl-coenzyme A reductase [K00021; EC 1.1.1.34]
* 125099217: cytochrome P450 7A1 [K00489; EC 1.14.14.23]
* 125082990: acyl-coenzyme A amino acid N-acyltransferase 2-like [K00659; EC 2.3.1.65, 3.1.2.27, 3.1.2.2]
* 125083316: bile acid-CoA:amino acid N-acyltransferase-like isoform X1 [K00659; EC 2.3.1.65, 3.1.2.27, 3.1.2.2]
* 125093784: UDP-glucuronosyltransferase 2B31-like isoform X1 [K00699; EC 2.4.1.17]
* 125093785: UDP-glucuronosyltransferase 2A2 isoform X1 [K00699; EC 2.4.1.17]
* 125095234: UDP-glucuronosyltransferase 1A1-like isoform X1 [K00699; EC 2.4.1.17]
* EPHX1 (125085943): epoxide hydrolase 1 [K01253; EC 3.3.2.9]
* 125085919: sodium/potassium-transporting ATPase subunit alpha-2 isoform X1 [K01539; EC 7.2.2.13]
* 125086256: sodium/potassium-transporting ATPase subunit alpha-4 isoform X1 [K01539; EC 7.2.2.13]
* ATP1A3 (125089713): sodium/potassium-transporting ATPase subunit alpha-3 [K01539; EC 7.2.2.13]
* ATP1A1 (125097511): sodium/potassium-transporting ATPase subunit alpha-1 [K01539; EC 7.2.2.13]
* ATP1B1 (125085446): sodium/potassium-transporting ATPase subunit beta-1 [K01540]
* ATP1B2 (125087038): sodium/potassium-transporting ATPase subunit beta-2 [K01540]
* ATP1B4 (125092004): protein ATP1B4 isoform X1 [K01540]
* ATP1B3 (125098204): sodium/potassium-transporting ATPase subunit beta-3-like [K01540]
* SLCO1A2 (125107724): solute carrier organic anion transporter family member 1A2 isoform X1 [K03460]
* PRKACA (125083608): cAMP-dependent protein kinase catalytic subunit alpha isoform X1 [K04345; EC 2.7.11.11]
* PRKACB (125097539): cAMP-dependent protein kinase catalytic subunit beta isoform X1 [K04345; EC 2.7.11.11]
* SCTR (125095991): secretin receptor [K04588]
* 125108177: LOW QUALITY PROTEIN: guanine nucleotide-binding protein G(s) subunit alpha isoforms XLas-like [K04632]
* 125108178: neuroendocrine secretory protein 55 [K04632]
* KCNN2 (125100516): potassium intermediate/small conductance calcium-activated channel subfamily N member 2 [K04943]
* CFTR (125081083): cystic fibrosis transmembrane conductance regulator isoform X1 [K05031; EC 5.6.1.6]
* SLCO1B3 (125107705): solute carrier organic anion transporter family member 1B3-like isoform X1 [K05043]
* SCT (125079538): secretin [K05263]
* 125080471: ATP-dependent translocase ABCB1 isoform X1 [K05658; EC 7.6.2.2]
* ABCB4 (125080472): phosphatidylcholine translocator ABCB4 isoform X1 [K05659; EC 7.6.2.2]
* ABCB11 (125096036): bile salt export pump isoform X1 [K05664]
* ABCC2 (125084727): ATP-binding cassette sub-family C member 2-like [K05666]
* ABCC3 (125087076): ATP-binding cassette sub-family C member 3-like isoform X1 [K05667]
* ABCC4 (125094759): ATP-binding cassette sub-family C member 4 isoform X1 [K05673]
* ABCG2 (125093155): broad substrate specificity ATP-binding cassette transporter ABCG2 [K05681]
* ABCG5 (125108734): ATP-binding cassette sub-family G member 5-like [K05683]
* ABCG8 (125108733): ATP-binding cassette sub-family G member 8-like isoform X1 [K05684]
* SLC9A1 (125098221): sodium/hydrogen exchanger 1 [K05742]
* SLC2A1 (125097900): solute carrier family 2, facilitated glucose transporter member 1 [K07299]
* ADCY1 (125081029): adenylate cyclase type 1 isoform X1 [K08041; EC 4.6.1.1]
* ADCY2 (125099871): adenylate cyclase type 2 [K08042; EC 4.6.1.1]
* ADCY3 (125108687): adenylate cyclase type 3 isoform X1 [K08043; EC 4.6.1.1]
* ADCY4 (125104720): adenylate cyclase type 4 isoform X1 [K08044; EC 4.6.1.1]
* ADCY5 (125103305): adenylate cyclase type 5 [K08045; EC 4.6.1.1]
* ADCY6 (125106490): adenylate cyclase type 6 [K08046; EC 4.6.1.1]
* ADCY7 (125088705): adenylate cyclase type 7 isoform X1 [K08047; EC 4.6.1.1]
* ADCY8 (125098951): adenylate cyclase type 8 isoform X1 [K08048; EC 4.6.1.1]
* ADCY9 (125091072): adenylate cyclase type 9 [K08049; EC 4.6.1.1]
* SLC22A1 (125103269): solute carrier family 22 member 1-like isoform X1 [K08198]
* SLC22A7 (125102374): solute carrier family 22 member 7 isoform X1 [K08204]
* SLC22A8 (125079579): solute carrier family 22 member 8-like isoform X1 [K08205]
* RXRA (125083110): retinoic acid receptor RXR-alpha [K08524]
* NR1H4 (125107500): LOW QUALITY PROTEIN: bile acid receptor-like [K08537]
* NR0B2 (125098025): nuclear receptor subfamily 0 group B member 2-like [K08563]
* SLC27A5 (125089011): bile acyl-CoA synthetase-like [K08748; EC 6.2.1.7]
* AQP1 (125080569): aquaporin-1 [K09864]
* AQP4 (125082227): aquaporin-4 isoform X1 [K09866]
* AQP8 (125090293): aquaporin-8 isoform X1 [K09869]
* AQP9 (125105459): aquaporin-9 [K09877]
* SLC9A3 (125100209): sodium/hydrogen exchanger 3 isoform X1 [K12040]
* LDLR (125084611): low-density lipoprotein receptor [K12473]
* SLC4A4 (125093804): electrogenic sodium bicarbonate cotransporter 1 isoform X1 [K13575]
* SLC4A2 (125081325): anion exchange protein 2 isoform X1 [K13855]
* SLC4A5 (125108919): electrogenic sodium bicarbonate cotransporter 4 isoform X1 [K13857]
* SCARB1 (125081851): scavenger receptor class B member 1 isoform X1 [K13885]
* 125082451: sodium/glucose cotransporter 1 [K14158]
* SLC10A1 (125104852): sodium/bile acid cotransporter-like [K14341]
* SLC10A2 (125094809): ileal sodium/bile acid cotransporter [K14342]
* NCEH1 (125100446): neutral cholesterol ester hydrolase 1 [K14349; EC 3.1.1.-]
* SLC51A (125102748): organic solute transporter subunit alpha isoform X1 [K14360]
* SLC51B (125105514): organic solute transporter subunit beta-like [K14361]
* CA2 (125098721): carbonic anhydrase 2 isoform X1 [K18245; EC 4.2.1.1]
